# Protein modification > glycosylation > N-linked glycosylation > complex N-glycan maturation > class-II glucosidase II heterodimer > subunit alpha

Organism: Hordeum vulgare
Source: MapMan bin assignment (PLAZA 5.0)

Genes assigned to this bin (1):
- Horvu_MOREX_4H01G382400

Identifier: 18.1.1.6.2.1
Parent bin: Protein modification > glycosylation > N-linked glycosylation > complex N-glycan maturation > class-II glucosidase II heterodimer
